Pathway: Folate biosynthesis - Priestia sp. MF3
KEGG pathway prie00790
Organism: Priestia sp. MF3 (Prokaryotes > Bacteria > Bacilli > Priestia)
Genes are placed on KEGG's reference pathway by orthology. The organism may not use every step.
Only part of this genome's gene assignments is listed here.
Class: Metabolism > Metabolism of cofactors and vitamins

[PreQ1 biosynthesis, GTP => 7-Aminomethyl-7-deazaguanine (module M00988, complete in this genome)]
1. GTP => Formamidopyrimidine nucleoside triphosphate. Reaction R00428.
2. Formamidopyrimidine nucleoside triphosphate => 2,5-Diaminopyrimidine nucleoside triphosphate. Reaction R05046.
3. 2,5-Diaminopyrimidine nucleoside triphosphate => 2,5-Diamino-6-(5'-triphosphoryl-3',4'-trihydroxy-2'-oxopentyl)-amino-4-oxopyrimidine. Reaction R05048.
4. 2,5-Diamino-6-(5'-triphosphoryl-3',4'-trihydroxy-2'-oxopentyl)-amino-4-oxopyrimidine => 7,8-Dihydroneopterin 3'-triphosphate. Reaction R04639.
5. 7,8-Dihydroneopterin 3'-triphosphate => 6-Carboxy-5,6,7,8-tetrahydropterin. 7,8-Dihydroneopterin 3'-triphosphate + H2O <=> 6-Carboxy-5,6,7,8-tetrahydropterin + Acetaldehyde + Triphosphate (R09959, EC 4.1.2.50). Catalysed by 6-pyruvoyltetrahydropterin/6-carboxytetrahydropterin synthase: queD (ACN5XJ_06505).
6. 6-Carboxy-5,6,7,8-tetrahydropterin => 7-Carboxy-7-carbaguanine. 6-Carboxy-5,6,7,8-tetrahydropterin <=> 7-Carboxy-7-carbaguanine + Ammonia (R10002, EC 4.3.99.3). Catalysed by 7-carboxy-7-deazaguanine synthase: queE (ACN5XJ_06510).
7. 7-Carboxy-7-carbaguanine => 7-Cyano-7-carbaguanine. 2 ATP + Ammonia + 7-Carboxy-7-carbaguanine <=> 2 AMP + 2 Diphosphate + 7-Cyano-7-carbaguanine (R09978, EC 6.3.4.20). Catalysed by 7-cyano-7-deazaguanine synthase: queC (ACN5XJ_06500).
8. 7-Cyano-7-carbaguanine => 7-Aminomethyl-7-carbaguanine. 7-Aminomethyl-7-carbaguanine + 2 NADP+ <=> 7-Cyano-7-carbaguanine + 2 NADPH + 2 H+ (R07605, EC 1.7.1.13). Catalysed by 7-cyano-7-deazaguanine reductase: queF (ACN5XJ_06515).

[Further reactions]
  7,8-Dihydroneopterin => 6-(Hydroxymethyl)-7,8-dihydropterin. 7,8-Dihydroneopterin <=> Glycolaldehyde + 6-(Hydroxymethyl)-7,8-dihydropterin (R03504, EC 4.1.2.25). Catalysed by 7,8-dihydroneopterin aldolase/epimerase/oxygenase: folB (ACN5XJ_00485).
  6-(Hydroxymethyl)-7,8-dihydropterin => 6-Hydroxymethyl-7,8-dihydropterin diphosphate. ATP + 6-(Hydroxymethyl)-7,8-dihydropterin <=> AMP + 6-Hydroxymethyl-7,8-dihydropterin diphosphate (R03503, EC 2.7.6.3). Catalysed by 2-amino-4-hydroxy-6-hydroxymethyldihydropteridine diphosphokinase: folK (ACN5XJ_00490).
  6-(Hydroxymethyl)-7,8-dihydropterin => Dihydropteroate. 6-(Hydroxymethyl)-7,8-dihydropterin + 4-Aminobenzoate <=> Dihydropteroate + H2O (R03066, EC 2.5.1.15). Catalysed by dihydropteroate synthase: folP (ACN5XJ_04215).
  6-Hydroxymethyl-7,8-dihydropterin diphosphate => Dihydropteroate. 6-Hydroxymethyl-7,8-dihydropterin diphosphate + 4-Aminobenzoate <=> Diphosphate + Dihydropteroate (R03067, EC 2.5.1.15). Catalysed by dihydropteroate synthase: folP.
  7,8-Dihydroneopterin 3'-triphosphate => 6-Pyruvoyltetrahydropterin. 7,8-Dihydroneopterin 3'-triphosphate <=> 6-Pyruvoyltetrahydropterin + Triphosphate (R04286, EC 4.2.3.12). Catalysed by 6-pyruvoyltetrahydropterin/6-carboxytetrahydropterin synthase: queD.
  GTP => (8S)-3',8-Cyclo-7,8-dihydroguanosine 5'-triphosphate. GTP + S-Adenosyl-L-methionine + Reduced acceptor <=> (8S)-3',8-Cyclo-7,8-dihydroguanosine 5'-triphosphate + 5'-Deoxyadenosine + L-Methionine + Acceptor (R09394, EC 4.1.99.22). Catalysed by GTP 3',8-cyclase: moaA (ACN5XJ_25080).
  (8S)-3',8-Cyclo-7,8-dihydroguanosine 5'-triphosphate => Precursor Z. (8S)-3',8-Cyclo-7,8-dihydroguanosine 5'-triphosphate + H2O <=> Precursor Z + Diphosphate (R11372, EC 4.6.1.17). Catalysed by cyclic pyranopterin monophosphate synthase: moaC (ACN5XJ_18760).
  7,8-Dihydroneopterin => 7,8-Dihydroxanthopterin. 7,8-Dihydroneopterin + Oxygen <=> 7,8-Dihydroxanthopterin + Formate + Glycolaldehyde (R11037, EC 1.13.11.81). Catalysed by 7,8-dihydroneopterin aldolase/epimerase/oxygenase: folB.
  7,8-Dihydroneopterin <=> 7,8-Dihydromonapterin (R11073, EC 5.1.99.8). Catalysed by 7,8-dihydroneopterin aldolase/epimerase/oxygenase: folB.
  4-Amino-4-deoxychorismate => 4-Aminobenzoate. 4-Amino-4-deoxychorismate <=> 4-Aminobenzoate + Pyruvate (R05553, EC 4.1.3.38). Catalysed by 4-amino-4-deoxychorismate lyase: pabC (ACN5XJ_00480).
  Chorismate => 4-Amino-4-deoxychorismate. Chorismate + 2 L-Glutamine + H2O <=> 4-Amino-4-deoxychorismate + 2 L-Glutamate + Ammonia (R12939, EC 2.6.1.123). Catalysed by 4-amino-4-deoxychorismate synthase (2-amino-4-deoxychorismate-forming) component II: pabA (ACN5XJ_00475); 4-amino-4-deoxychorismate synthase (2-amino-4-deoxychorismate-forming) component I: pabB (ACN5XJ_00470).

[Modules complete in this genome]
  PreQ1 biosynthesis, GTP => 7-Aminomethyl-7-deazaguanine (M00988)
